Teichoic acid biosynthesis - Leptospira weilii
KEGG pathway lwl00552
Organism: Leptospira weilii (Prokaryotes > Bacteria > Spirochaetota > Leptospira)
Projected from a reference pathway through KEGG orthologs, so not all of it need apply to this organism.
Class: Metabolism > Glycan biosynthesis and metabolism

Teichoic acids (TAs) are a class of cell surface glycopolymers found in the cell wall of Gram-positive bacteria. They are anionic polymers consisting of glycerol phosphate (GroP) or ribitol phosphate (RboP) repeat units linked by phosphodiester bonds. There are two types of teichoic acids: wall teichoic acid (WTA), which is attached to peptidoglycan by a disaccharide linkage unit, and lipoteichoic acid (LTA), which is attached to the plasma membrane by the Glc-DAG anchor. The repat units of both WTA and LTA may further be modified by glycosyl residues and/or D-alanine esters, generating structural variations.

Reactions:
* di-trans,poly-cis-Undecaprenyl diphosphate => di-trans,poly-cis-Undecaprenyl phosphate. di-trans,poly-cis-Undecaprenyl diphosphate + H2O <=> di-trans,poly-cis-Undecaprenyl phosphate + Orthophosphate (R05627, EC 3.6.1.27). Catalysed by undecaprenyl-diphosphatase: FHG68_12770.
* UDP-N-acetyl-D-glucosamine + di-trans,poly-cis-Undecaprenyl phosphate => N-Acetyl-alpha-D-glucosaminyl-diphospho-ditrans,octacis-undecaprenol. UDP-N-acetyl-D-glucosamine + di-trans,poly-cis-Undecaprenyl phosphate <=> N-Acetyl-alpha-D-glucosaminyl-diphospho-ditrans,octacis-undecaprenol + UMP (R12859, EC 2.7.8.33). Catalysed by UDP-GlcNAc:undecaprenyl-phosphate/decaprenyl-phosphate GlcNAc-1-phosphate transferase: FHG68_05450.
* N-Acetyl-alpha-D-glucosaminyl-diphospho-ditrans,octacis-undecaprenol + UDP-N-acetyl-D-mannosamine => N-Acetyl-beta-D-mannosaminyl-(1->4)-N-acetyl-alpha-D-glucosaminyl-diphospho-ditrans,octacis-undecaprenol. UDP-N-acetyl-D-mannosamine + N-Acetyl-alpha-D-glucosaminyl-diphospho-ditrans,octacis-undecaprenol <=> N-Acetyl-beta-D-mannosaminyl-(1->4)-N-acetyl-alpha-D-glucosaminyl-diphospho-ditrans,octacis-undecaprenol + UDP (R06129, EC 2.4.1.187). Catalysed by N-acetylglucosaminyldiphosphoundecaprenol N-acetyl-beta-D-mannosaminyltransferase: FHG68_11575.
